Protein biosynthesis > translation elongation > eEF5 poly-P/G elongation factor activity > regulatory eEF5 hypusination > deoxyhypusine hydroxylase
Physcomitrium patens, MapMan bin assignment (MapMan store resource 542)

Identifier: 17.4.3.2.2
Parent bin: Protein biosynthesis > translation elongation > eEF5 poly-P/G elongation factor activity > regulatory eEF5 hypusination

Genes assigned to this bin (1):
- pp3c11_17490v3.1
